Tricarboxylic acid cycle in Polaribacter glomeratus

Class: Carbohydrate metabolism. Proteins placed by automatic annotation (unreviewed entries).

Sub-pathway: (S)-malate from fumarate
Step 1 of 1: fumarate hydratase (EC 4.2.1.2). Genes: fumC (BTO16_05685, A0A2S7WWX6)
  (S)-malate = fumarate + H2O [RHEA:12460]

Sub-pathway: isocitrate from oxaloacetate
Step 1 of 2: citrate synthase (unknown stereospecificity) (EC 2.3.3.16); citrate (Si)-synthase (EC 2.3.3.1). Genes: BTO16_08080 (A0A2S7WY82)
  oxaloacetate + acetyl-CoA + H2O = citrate + CoA + H(+) [RHEA:16845]
Step 2 of 2: aconitate hydratase (EC 4.2.1.3). Genes: BTO16_04045 (A0A2S7WWN9)
  citrate = D-threo-isocitrate [RHEA:10336]

Sub-pathway: succinate from succinyl-CoA (ligase route)
Step 1 of 1: succinate--CoA ligase (ADP-forming) (EC 6.2.1.5); succinate--CoA ligase (GDP-forming) (EC 6.2.1.4). Genes: sucD (BTO16_03390, A0A2S7WVP5), sucC (BTO16_06345, A0A2S7WXK3)
  succinate + ATP + CoA = succinyl-CoA + ADP + phosphate [RHEA:17661]
  GTP + succinate + CoA = succinyl-CoA + GDP + phosphate [RHEA:22120]
